Organism: Cucurbita moschata. Proteins placed by automatic annotation (unreviewed entries).

Sub-pathway: 2-dehydro-3-deoxy-D-gluconate from pectin
Step 1 of 5: pectinesterase (EC 3.1.1.11). Genes: LOC111430323 (A0A6J1E2V1), LOC111430666 (A0A6J1E487), LOC111430254 (A0A6J1E808), LOC111432099 (A0A6J1E9U7), LOC111432428 (A0A6J1EB74), LOC111434956 (A0A6J1EIU6), LOC111434929 (A0A6J1EJM8), LOC111434138 (A0A6J1ENB0), LOC111436828 (A0A6J1ER80), LOC111437278 (A0A6J1ET06), LOC111437565 (A0A6J1ETE2), LOC111438335 (A0A6J1EV58), LOC111438452 (A0A6J1EW59), LOC111437837 (A0A6J1F058), LOC111441781 (A0A6J1F377), LOC111439767 (A0A6J1F3V9), LOC111442894 (A0A6J1F7U7), LOC111444715 (A0A6J1FE78), LOC111444938 (A0A6J1FEB3), LOC111445855 (A0A6J1FIT1), LOC111446371 (A0A6J1FJR9), LOC111445093 (A0A6J1FKP5), LOC111447099 (A0A6J1FMD8), LOC111447927 (A0A6J1FT96), LOC111448705 (A0A6J1FTQ2), LOC111446779 (A0A6J1FTV0), LOC111448286 (A0A6J1FUN3), LOC111447391 (A0A6J1FW15), LOC111448707 (A0A6J1FW91), LOC111449561 (A0A6J1G0F6), LOC111449722 (A0A6J1G137), LOC111450212 (A0A6J1G2K0), LOC111450531 (A0A6J1G3Y9), LOC111450617 (A0A6J1G4B3), LOC111450826 (A0A6J1G5A0), LOC111451478 (A0A6J1G7A7), LOC111452639 (A0A6J1GBF1), LOC111452750 (A0A6J1GBW0), LOC111452785 (A0A6J1GC18), LOC111452666 (A0A6J1GCB8), LOC111452765 (A0A6J1GCP0), LOC111452779 (A0A6J1GCT1), LOC111452794 (A0A6J1GCV7), LOC111454415 (A0A6J1GIB5), LOC111454459 (A0A6J1GIG0), LOC111455081 (A0A6J1GK92), LOC111455508 (A0A6J1GM54), LOC111455349 (A0A6J1GMM0), LOC111455509 (A0A6J1GND6), LOC111456156 (A0A6J1GNU4), LOC111456155 (A0A6J1GQE6), LOC111456237 (A0A6J1GQR0), LOC111456419 (A0A6J1GRP9), LOC111457552 (A0A6J1GU67), LOC111457458 (A0A6J1GV42), LOC111457891 (A0A6J1GVT9), LOC111458594 (A0A6J1GYC3), LOC111457997 (A0A6J1GYH5), LOC111458430 (A0A6J1GYZ3), LOC111459703 (A0A6J1H1Z7), LOC111459307 (A0A6J1H1Z9), LOC111459120 (A0A6J1H2K1), LOC111460411 (A0A6J1H4H8), LOC111460019 (A0A6J1H4P1), LOC111460725 (A0A6J1H5E4), LOC111461150 (A0A6J1H7I7), LOC111461383 (A0A6J1H818), LOC111461149 (A0A6J1H907), LOC111461148 (A0A6J1HAZ1), LOC111461773 (A0A6J1HB45), LOC111462129 (A0A6J1HCP7), LOC111462093 (A0A6J1HEC9), LOC111463347 (A0A6J1HGL4)
  [(1->4)-alpha-D-galacturonosyl methyl ester](n) + n H2O = [(1->4)-alpha-D-galacturonosyl](n) + n methanol + n H(+) [RHEA:22380]

Not placed at a step:
Other members. Genes: LOC111431307 (A0A6J1E6R4), LOC111431331 (A0A6J1E7G9), LOC111431385 (A0A6J1E7N2), LOC111431420 (A0A6J1E7R9), LOC111432214 (A0A6J1EAL4), LOC111431534 (A0A6J1EDH2), LOC111433050 (A0A6J1EJ04), LOC111435488 (A0A6J1ELF8), LOC111437403 (A0A6J1EXJ0), LOC111441594 (A0A6J1F1Q5), LOC111445375 (A0A6J1FLS3), LOC111449983 (A0A6J1G261), LOC111450013 (A0A6J1G2B9), LOC111450600 (A0A6J1G495), LOC111451102 (A0A6J1G612), LOC111452500 (A0A6J1GAV4), LOC111452593 (A0A6J1GC10), LOC111452898 (A0A6J1GCH3), LOC111452924 (A0A6J1GCJ9), LOC111453514 (A0A6J1GEQ3), LOC111453637 (A0A6J1GF79), LOC111454638 (A0A6J1GIX7), LOC111454644 (A0A6J1GIY2), LOC111457080 (A0A6J1GTX4), LOC111457233 (A0A6J1GUG9), LOC111458162 (A0A6J1GWH9), LOC111458538 (A0A6J1GZF5), LOC111459254 (A0A6J1H1R2), LOC111460312 (A0A6J1H432), LOC111460762 (A0A6J1H707), LOC111462874 (A0A6J1HD44), LOC111463488 (A0A6J1HFI4), LOC111463899 (A0A6J1HFR0), LOC111463214 (A0A6J1HI82), LOC111464269 (A0A6J1HK13)

Pathway: pectin degradation (glycan metabolism) in Cucurbita moschata.
